Methane metabolism - Sphingomonas sediminicola
KEGG pathway ssed00680
Organism: Sphingomonas sediminicola (Prokaryotes > Bacteria > Alphaproteobacteria > Sphingomonas)
Genes are placed on KEGG's reference pathway by orthology. The organism may not use every step.
Class: Metabolism > Energy metabolism

Serine biosynthesis, glycerate-3P => serine (module M00020, complete in this genome)
Step 1: 3-Phospho-D-glycerate => 3-Phosphonooxypyruvate. 3-Phospho-D-glycerate + NAD+ <=> 3-Phosphonooxypyruvate + NADH + H+ (R01513, EC 1.1.1.95). Catalysed by D-3-phosphoglycerate dehydrogenase / 2-oxoglutarate reductase: H9L14_01785.
Step 2: 3-Phosphonooxypyruvate => O-Phospho-L-serine. O-Phospho-L-serine + 2-Oxoglutarate <=> 3-Phosphonooxypyruvate + L-Glutamate (R04173, EC 2.6.1.52). Catalysed by phosphoserine aminotransferase: H9L14_01790.
Step 3: O-Phospho-L-serine => L-Serine. O-Phospho-L-serine + H2O <=> L-Serine + Orthophosphate (R00582, EC 3.1.3.3). Catalysed by phosphoserine phosphatase: serB (H9L14_05750).

Further reactions
- Oxaloacetate => (S)-Malate. (S)-Malate + NAD+ <=> Oxaloacetate + NADH + H+ (R00342, EC 1.1.1.37). Catalysed by malate dehydrogenase: mdh (H9L14_10105).
- Acetate <=> Acetyl-CoA. ATP + Acetate + CoA <=> AMP + Diphosphate + Acetyl-CoA (R00235, EC 6.2.1.1). Catalysed by acetyl-CoA synthetase: acs (H9L14_02040).
- (2R)-3-Sulfolactate => 3-Sulfopyruvate. (2R)-3-Sulfolactate + NAD+ <=> 3-Sulfopyruvate + NADH + H+ (R07136, EC 1.1.1.37). Catalysed by malate dehydrogenase: mdh.
- Glycerone phosphate <=> D-Fructose 1,6-bisphosphate. D-Fructose 1,6-bisphosphate <=> Glycerone phosphate + D-Glyceraldehyde 3-phosphate (R01068, EC 4.1.2.13). Catalysed by fructose-bisphosphate aldolase, class I: H9L14_07425.
- D-Fructose 1,6-bisphosphate => D-Fructose 6-phosphate. D-Fructose 1,6-bisphosphate + H2O <=> D-Fructose 6-phosphate + Orthophosphate (R00762, EC 3.1.3.11). Catalysed by fructose-1,6-bisphosphatase II / sedoheptulose-1,7-bisphosphatase: glpX (H9L14_01575).
- D-Fructose 6-phosphate => D-Fructose 1,6-bisphosphate. ATP + D-Fructose 6-phosphate <=> ADP + D-Fructose 1,6-bisphosphate (R00756, EC 2.7.1.11). Catalysed by ATP-dependent phosphofructokinase / diphosphate-dependent phosphofructokinase: H9L14_10840.
- 2-Phospho-D-glycerate <=> 3-Phospho-D-glycerate (R01518, EC 5.4.2.11). Catalysed by 2,3-bisphosphoglycerate-dependent phosphoglycerate mutase: gpmA (H9L14_14535).
- Pyruvate => Phosphoenolpyruvate. ATP + Pyruvate + H2O <=> AMP + Phosphoenolpyruvate + Orthophosphate (R00199, EC 2.7.9.2). Catalysed by pyruvate, water dikinase: ppsA (H9L14_02235).
- S-(Hydroxymethyl)glutathione => S-Formylglutathione. S-(Hydroxymethyl)glutathione + NAD+ <=> S-Formylglutathione + NADH + H+ (R06983, EC 1.1.1.284). Catalysed by S-(hydroxymethyl)glutathione dehydrogenase / alcohol dehydrogenase: H9L14_01485.

Modules complete in this genome
- Serine biosynthesis, glycerate-3P => serine (M00020)
